Glycolysis / Gluconeogenesis - Pseudomonas fluorescens SBW25
KEGG pathway pfs00010
Organism: Pseudomonas fluorescens SBW25 (Prokaryotes > Bacteria > other Gammaproteobacteria > Pseudomonas)
The steps and any description are KEGG's general ones. This genome's genes are matched to them by orthology.
Class: Metabolism > Carbohydrate metabolism

Glycolysis is the process of converting glucose into pyruvate and generating small amounts of ATP (energy) and NADH (reducing power). It is a central pathway that produces important precursor metabolites: six-carbon compounds of glucose-6P and fructose-6P and three-carbon compounds of glycerone-P, glyceraldehyde-3P, glycerate-3P, phosphoenolpyruvate, and pyruvate. Acetyl-CoA, another important precursor metabolite, is produced by oxidative decarboxylation of pyruvate. When the enzyme genes of this pathway are examined in completely sequenced genomes, the reaction steps of three-carbon compounds from glycerone-P to pyruvate form a conserved core module, which is found in almost all organisms and which sometimes contains operon structures in bacterial genomes. Gluconeogenesis is a synthesis pathway of glucose from noncarbohydrate precursors. It is essentially a reversal of glycolysis with minor variations of alternative paths.

[Gluconeogenesis, oxaloacetate => fructose-6P (module M00003, complete in this genome)]
1. Oxaloacetate => Phosphoenolpyruvate. ATP + Oxaloacetate <=> ADP + Phosphoenolpyruvate + CO2 (R00341, EC 4.1.1.49). Catalysed by phosphoenolpyruvate carboxykinase (ATP): pckA (PFLU_0267).
2. Phosphoenolpyruvate <=> 2-Phospho-D-glycerate. 2-Phospho-D-glycerate <=> Phosphoenolpyruvate + H2O (R00658, EC 4.2.1.11). Catalysed by enolase 1/2/3: eno1 (PFLU_1291), eno (PFLU_1903).
3. 2-Phospho-D-glycerate <=> 3-Phospho-D-glycerate (R01518, EC 5.4.2.12). Catalysed by 2,3-bisphosphoglycerate-independent phosphoglycerate mutase: gpmI (PFLU_0337).
4. 3-Phospho-D-glycerate <=> 3-Phospho-D-glyceroyl phosphate. ATP + 3-Phospho-D-glycerate <=> ADP + 3-Phospho-D-glyceroyl phosphate (R01512, EC 2.7.2.3). Catalysed by phosphoglycerate kinase: pgk (PFLU_5705).
5. 3-Phospho-D-glyceroyl phosphate <=> D-Glyceraldehyde 3-phosphate. D-Glyceraldehyde 3-phosphate + Orthophosphate + NAD+ <=> 3-Phospho-D-glyceroyl phosphate + NADH + H+ (R01061, EC 1.2.1.12). Catalysed by glyceraldehyde 3-phosphate dehydrogenase (phosphorylating): gap (PFLU_1566), PFLU_4965.
6. D-Glyceraldehyde 3-phosphate <=> Glycerone phosphate (R01015, EC 5.3.1.1). Catalysed by triosephosphate isomerase (TIM): PFLU_5257.
7. Glycerone phosphate + D-Glyceraldehyde 3-phosphate <=> D-Fructose 1,6-bisphosphate. D-Fructose 1,6-bisphosphate <=> Glycerone phosphate + D-Glyceraldehyde 3-phosphate (R01068, EC 4.1.2.13). Catalysed by fructose-bisphosphate aldolase, class II: fbA (PFLU_5701).
8. D-Fructose 1,6-bisphosphate => D-Fructose 6-phosphate. D-Fructose 1,6-bisphosphate + H2O <=> D-Fructose 6-phosphate + Orthophosphate (R00762, EC 3.1.3.11). Catalysed by fructose-1,6-bisphosphatase I: fbp (PFLU_0355).

[Pyruvate oxidation, pyruvate => acetyl-CoA (module M00307, complete in this genome)]
1. Pyruvate + Thiamin diphosphate => 2-(alpha-Hydroxyethyl)thiamine diphosphate. Pyruvate + Thiamin diphosphate <=> 2-(alpha-Hydroxyethyl)thiamine diphosphate + CO2 (R00014, EC 1.2.4.1). Catalysed by pyruvate dehydrogenase E1 component: aceE1 (PFLU_0460), PFLU_3193, PFLU_3920.
2. 2-(alpha-Hydroxyethyl)thiamine diphosphate + Enzyme N6-(lipoyl)lysine <=> [Dihydrolipoyllysine-residue acetyltransferase] S-acetyldihydrolipoyllysine + Thiamin diphosphate (R03270, EC 1.2.4.1). Catalysed by pyruvate dehydrogenase E1 component: aceE1, PFLU_3193, PFLU_3920.
3. [Dihydrolipoyllysine-residue acetyltransferase] S-acetyldihydrolipoyllysine <=> Acetyl-CoA + Enzyme N6-(dihydrolipoyl)lysine. Acetyl-CoA + Enzyme N6-(dihydrolipoyl)lysine <=> CoA + [Dihydrolipoyllysine-residue acetyltransferase] S-acetyldihydrolipoyllysine (R02569, EC 2.3.1.12). Catalysed by pyruvate dehydrogenase E2 component (dihydrolipoyllysine-residue acetyltransferase): aceF (PFLU_0459).
  Alternative to steps 1-3: Pyruvate => Acetyl-CoA. Pyruvate + CoA + NAD+ <=> Acetyl-CoA + CO2 + NADH + H+ (R00209, EC 1.2.1.104). Catalysed by pyruvate dehydrogenase E1 component: aceE1, PFLU_3193, PFLU_3920; dihydrolipoyl dehydrogenase: lpd (PFLU_1822), PFLU_3967; pyruvate dehydrogenase E2 component (dihydrolipoyllysine-residue acetyltransferase): aceF.
4. Enzyme N6-(dihydrolipoyl)lysine <=> Enzyme N6-(lipoyl)lysine. Enzyme N6-(dihydrolipoyl)lysine + NAD+ <=> Enzyme N6-(lipoyl)lysine + NADH + H+ (R07618, EC 1.8.1.4). Catalysed by dihydrolipoyl dehydrogenase: lpd, PFLU_3967.

[Glycolysis (Embden-Meyerhof pathway), glucose => pyruvate (module M00001, partly present)]
1. alpha-D-Glucose => alpha-D-Glucose 6-phosphate. ATP + alpha-D-Glucose <=> ADP + alpha-D-Glucose 6-phosphate (R01786, EC 2.7.1.2). Catalysed by glucokinase: PFLU_4963.
2. alpha-D-Glucose 6-phosphate <=> D-Fructose 6-phosphate (R13199, EC 5.3.1.9). Catalysed by glucose-6-phosphate isomerase: PFLU_5243.
3. D-Fructose 6-phosphate => D-Fructose 1,6-bisphosphate. Reaction R00756 or R05805. No gene is listed for this step.
4. D-Fructose 1,6-bisphosphate <=> Glycerone phosphate + D-Glyceraldehyde 3-phosphate. Reaction R01068 (fbA), as in step 7 of module M00003.
5. Glycerone phosphate <=> D-Glyceraldehyde 3-phosphate. Reaction R01015 (PFLU_5257), as in step 6 of module M00003.
6. D-Glyceraldehyde 3-phosphate <=> 3-Phospho-D-glyceroyl phosphate. Reaction R01061 (gap, PFLU_4965), as in step 5 of module M00003.
7. 3-Phospho-D-glyceroyl phosphate <=> 3-Phospho-D-glycerate. Reaction R01512 (pgk), as in step 4 of module M00003.
8. 3-Phospho-D-glycerate <=> 2-Phospho-D-glycerate. Reaction R01518 (gpmI), as in step 3 of module M00003.
9. 2-Phospho-D-glycerate <=> Phosphoenolpyruvate. Reaction R00658 (eno1, eno), as in step 2 of module M00003.
10. Phosphoenolpyruvate => Pyruvate. ATP + Pyruvate <=> ADP + Phosphoenolpyruvate (R00200, EC 2.7.1.40). Catalysed by pyruvate kinase: pyk (PFLU_1799), PFLU_4949.

[Further reactions]
  beta-D-Glucose => beta-D-Glucose 6-phosphate. ATP + beta-D-Glucose <=> ADP + beta-D-Glucose 6-phosphate (R01600, EC 2.7.1.2). Catalysed by glucokinase: PFLU_4963.
  alpha-D-Glucose 6-phosphate <=> beta-D-Glucose 6-phosphate (R02739, EC 5.3.1.9). Catalysed by glucose-6-phosphate isomerase: PFLU_5243.
  alpha-D-Glucose 6-phosphate <=> beta-D-Fructose 6-phosphate (R02740, EC 5.3.1.9). Catalysed by glucose-6-phosphate isomerase: PFLU_5243.
  Pyruvate <=> Phosphoenolpyruvate. ATP + Pyruvate + H2O <=> AMP + Phosphoenolpyruvate + Orthophosphate (R00199, EC 2.7.9.2). Catalysed by pyruvate, water dikinase: PFLU_4620.
  Ethanol <=> Acetaldehyde. Ethanol + NADP+ <=> Acetaldehyde + NADPH + H+ (R00746, EC 1.1.1.2). Catalysed by alcohol dehydrogenase (NADP+): PFLU_2410, PFLU_4680.
  Ethanol <=> Acetaldehyde. Ethanol + NAD+ <=> Acetaldehyde + NADH + H+ (R00754, EC 1.1.1.1). Catalysed by alcohol dehydrogenase: PFLU_4115; S-(hydroxymethyl)glutathione dehydrogenase / alcohol dehydrogenase: adhC (PFLU_1295); alcohol dehydrogenase: PFLU_1412.
  Ethanol => Acetaldehyde. Ethanol + Ubiquinone <=> Acetaldehyde + Ubiquinol (R09479, EC 1.1.5.5). Catalysed by alcohol dehydrogenase (quinone), cytochrome c subunit: adhB (PFLU_0053).

[Compounds on the reference map, across all species]
Pyruvate; Acetyl-CoA; D-Glucose; Acetate; Oxaloacetate; Thiamin diphosphate; Phosphoenolpyruvate; Acetaldehyde; D-Fructose 6-phosphate; D-Glucose 1-phosphate; Glycerone phosphate; D-Glyceraldehyde 3-phosphate; (S)-Lactate; 3-Phospho-D-glycerate; beta-D-Glucose; 3-Phospho-D-glyceroyl phosphate; alpha-D-Glucose; D-Fructose 1,6-bisphosphate; Ethanol; 2-Phospho-D-glycerate; alpha-D-Glucose 6-phosphate; 2,3-Bisphospho-D-glycerate; beta-D-Glucose 6-phosphate; Salicin; 2-(alpha-Hydroxyethyl)thiamine diphosphate; Arbutin; Arbutin 6-phosphate; Salicin 6-phosphate; Enzyme N6-(lipoyl)lysine; Enzyme N6-(dihydrolipoyl)lysine; [Dihydrolipoyllysine-residue acetyltransferase] S-acetyldihydrolipoyllysine

[Modules complete in this genome]
  Glycolysis, core module involving three-carbon compounds (M00002)
  Gluconeogenesis, oxaloacetate => fructose-6P (M00003)
  Pyruvate oxidation, pyruvate => acetyl-CoA (M00307)

[Related pathways]
  Citrate cycle (TCA cycle); Pentose phosphate pathway; Starch and sucrose metabolism; Pyruvate metabolism; Propanoate metabolism; Carbon fixation by Calvin cycle
